Coenzyme A biosynthesis in Litoreibacter albidus

Class: Cofactor biosynthesis. Proteins placed by automatic annotation (unreviewed entries).

Sub-pathway: CoA from (R)-pantothenate
Step 1 of 5: pantothenate kinase (EC 2.7.1.33). Genes: coaX (SAMN04488001_0649, A0A1H2RZD2)
  (R)-pantothenate + ATP = (R)-4'-phosphopantothenate + ADP + H(+) [RHEA:16373]
Step 3 of 5: phosphopantothenoylcysteine decarboxylase (EC 4.1.1.36); phosphopantothenate--cysteine ligase (CTP) (EC 6.3.2.5). Genes: coaBC (SAMN04488001_2515, A0A1H2ZDH8)
  N-[(R)-4-phosphopantothenoyl]-L-cysteine + H(+) = (R)-4'-phosphopantetheine + CO2 [RHEA:16793]
  (R)-4'-phosphopantothenate + L-cysteine + CTP = N-[(R)-4-phosphopantothenoyl]-L-cysteine + CMP + diphosphate + H(+) [RHEA:19397]
Step 4 of 5: pantetheine-phosphate adenylyltransferase (EC 2.7.7.3). Genes: coaD (SAMN04488001_1976, A0A1H2XGG7)
  (R)-4'-phosphopantetheine + ATP + H(+) = 3'-dephospho-CoA + diphosphate [RHEA:19801]
Step 5 of 5: dephospho-CoA kinase (EC 2.7.1.24). Genes: coaE (SAMN04488001_1802, A0A1H2WDB0)
  3'-dephospho-CoA + ATP = ADP + CoA + H(+) [RHEA:18245]
